Metabolic network rhea_CAUVC of Caulobacter vibrioides (strain ATCC 19089 / CIP 103742 / CB 15) (Caulobacter crescentus): one group of reactions.

- phosphoglycerate mutase (2,3-diphosphoglycerate-dependent): (2R)-2-phosphoglycerate <=> (2R)-3-phosphoglycerate [generic compartment 1]. Genes: CC_2261
- tRNA pseudouridine(38-40) synthase: uridine(38/39/40) in tRNA <=> pseudouridine(38/39/40) in tRNA [generic compartment 1]. Genes: CC_0278
- tRNA pseudouridine(55) synthase: uridine(55) in tRNA <=> pseudouridine(55) in tRNA [generic compartment 1]. Genes: CC_0036
- phosphoglucosamine mutase: alpha-D-glucosamine 6-phosphate <=> alpha-D-glucosamine 1-phosphate [generic compartment 1]. Genes: CC_0117

Group: Isomerases: intramolecular transferases (EC 5.4)
